Organism: Olea europaea
Source: MapMan bin assignment (PLAZA 5.0)

Hydroxy-tetrahydrodihydrodipicolinate synthase (3):
Oeu003490.3, Oeu005999.1, Oeu036605.1

Hydroxy-tetrahydrodihydrodipicolinate reductase (2):
Oeu016121.2, Oeu050828.1

Diaminopimelate epimerase (1):
Oeu029811.2

Diaminopimelate decarboxylase (2):
Oeu020743.1, Oeu029157.1

MapMan bin: Amino acid metabolism > biosynthesis > aspartate family > aspartate-derived amino acids > lysine
Identifier: 4.1.2.2.3
Parent bin: Amino acid metabolism > biosynthesis > aspartate family > aspartate-derived amino acids
Child terms with annotated genes: Amino acid metabolism > biosynthesis > aspartate family > aspartate-derived amino acids > lysine > hydroxy-tetrahydrodihydrodipicolinate synthase (3); Amino acid metabolism > biosynthesis > aspartate family > aspartate-derived amino acids > lysine > hydroxy-tetrahydrodihydrodipicolinate reductase (2); Amino acid metabolism > biosynthesis > aspartate family > aspartate-derived amino acids > lysine > diaminopimelate epimerase (1); Amino acid metabolism > biosynthesis > aspartate family > aspartate-derived amino acids > lysine > diaminopimelate decarboxylase (2)
